Phosphatidylglycerol biosynthesis in Halospina denitrificans

Class: Phospholipid metabolism. Proteins placed by automatic annotation (unreviewed entries).

Sub-pathway: phosphatidylglycerol from CDP-diacylglycerol
Step 2 of 2: phosphatidylglycerophosphatase (EC 3.1.3.27). Genes: DES49_3054 (A0A4R7JH14)
  a 1,2-diacyl-sn-glycero-3-phospho-(1'-sn-glycero-3'-phosphate) + H2O = a 1,2-diacyl-sn-glycero-3-phospho-(1'-sn-glycerol) + phosphate [RHEA:33751]
